Organism: Candidatus Electrothrix communis, genome GCA_030644725.1 (Thermodesulfobacteriota); 9 of 11 orthologous groups of one pathway present.

- IlvB, Acetolactate synthase large subunit (COG0028; EC 2.2.1.6): QTN59_05260 (WLE98240.1, 568 aa), QTN59_07465 (WLE98668.1, 567 aa), QTN59_14880 (WLE95956.1, 548 aa)
- IlvH, Acetolactate synthase small subunit (COG0440; EC 2.2.1.6): QTN59_07460 (WLE98667.1, 160 aa)
- IlvC, Ketol-acid reductoisomerase (COG0059; EC 1.1.1.86): QTN59_04940 (WLE98179.1, 489 aa)
- IlvD, Dihydroxyacid dehydratase (COG0129; EC 4.2.1.9): QTN59_14080 (WLE95802.1, 607 aa), QTN59_17740 (WLE99309.1, 609 aa)
- LeuA, Isopropylmalate synthase (COG0119; EC 2.3.3.13): QTN59_02700 (WLE97751.1, 529 aa), QTN59_09000 (WLE98959.1, 565 aa), QTN59_09115 (WLE98981.1, 387 aa)
- LeuC, 3-isopropylmalate dehydratase large subunit (COG0065; EC 4.2.1.33): QTN59_09665 (WLE99087.1, 428 aa)
- LeuD, 3-isopropylmalate dehydratase small subunit (COG0066; EC 4.2.1.33): QTN59_09670 (WLE99088.1, 177 aa)
- IlvE, Branched-chain amino acid aminotransferase (COG0115; EC 2.6.1.42): QTN59_05415 (WLE98269.1, 658 aa), QTN59_16455 (WLE96265.1, 359 aa)
- AspB, Alanine aminotransferase (COG0436; EC 2.6.1.2): QTN59_02720 (WLE97755.1, 436 aa), QTN59_10365 (WLE99222.1, 395 aa), QTN59_15225 (WLE96025.1, 407 aa), QTN59_19175 (WLE96788.1, 403 aa)
Not found in this genome: IlvA (COG1171), TyrB (COG1448)

Pathway or system: Isoleucine, leucine, valine biosynthesis.
